Organism: Anhinga anhinga. Proteins placed by automatic annotation (unreviewed entries).

Member: aldose 1-epimerase (EC 5.1.3.3). Genes: Galm (ANHANH_R14068, A0A851Q822)
  alpha-D-glucose = beta-D-glucose [RHEA:10264]
  alpha-D-galactose = beta-D-galactose [RHEA:28675]
Member: UDP-glucose--hexose-1-phosphate uridylyltransferase (EC 2.7.7.12). Genes: Galt (ANHANH_R09271, A0A851PFL8)
  alpha-D-galactose 1-phosphate + UDP-alpha-D-glucose = alpha-D-glucose 1-phosphate + UDP-alpha-D-galactose [RHEA:13989]
Member: UDP-glucose 4-epimerase (EC 5.1.3.2); UDP-N-acetylglucosamine 4-epimerase (EC 5.1.3.7). Genes: Gale (ANHANH_R11323, A0A851QBP3)
  UDP-alpha-D-glucose = UDP-alpha-D-galactose [RHEA:22168]
  UDP-N-acetyl-alpha-D-glucosamine = UDP-N-acetyl-alpha-D-galactosamine [RHEA:20517]

Pathway: galactose metabolism (carbohydrate metabolism) in Anhinga anhinga.
